beta-Alanine metabolism in unclassified Oscillibacter (metagenomic species pangenome msp_0640)
Subsystem of Gut microbiome atlas model msp_0640, a genome-scale metabolic model of unclassified Oscillibacter (metagenomic species pangenome msp_0640). It holds 3 reactions.
The model file names no subsystems; reactions are grouped by the subsystem or pathway that their identifiers have in BiGG, VMH, KEGG or MetaCyc, so a group may be only a fragment of its pathway.

- L-Aspartate + H+ -> CO2 + beta-Alanine in the cytosol. L-Aspartate 1-carboxy-lyase (EC 4.1.1.11, 4.1.1.15), no gene assigned.
- ATP + beta-Alanine + Pantoate -> PPi + AMP + PAN in the cytosol. (R)-Pantoate:beta-alanine ligase (AMP-forming) (EC 6.3.2.1), no gene assigned.
- 3-Hydroxypropanoyl-CoA <-> H2O + Acrylyl-CoA in the cytosol. 3-Hydroxypropionyl-CoA hydro-lyase (EC 4.2.1.17), no gene assigned.